Pathway: Arginine biosynthesis - Mycolicibacterium farcinogenes
KEGG pathway mfg00220
Organism: Mycolicibacterium farcinogenes (Prokaryotes > Bacteria > Actinomycetota > Mycolicibacterium)
Genes are placed on KEGG's reference pathway by orthology. The organism may not use every step.
Class: Metabolism > Amino acid metabolism

## Ornithine-ammonia cycle (module M00978, complete in this genome)
(1) Ammonia => L-Glutamine. ATP + L-Glutamate + Ammonia <=> ADP + Orthophosphate + L-Glutamine (R00253, EC 6.3.1.2). Catalysed by glutamine synthetase: glnT (K6L26_03845), glnA (K6L26_13295), glnA (K6L26_13325), K6L26_15665, K6L26_19995, K6L26_24775, K6L26_29420.
(2) L-Glutamine => Carbamoyl phosphate. 2 ATP + L-Glutamine + HCO3- + H2O <=> 2 ADP + Orthophosphate + L-Glutamate + Carbamoyl phosphate (R00575, EC 6.3.5.5). Catalysed by carbamoyl-phosphate synthase large subunit: carB (K6L26_18235); carbamoyl-phosphate synthase small subunit: carA (K6L26_18240).
(3) Carbamoyl phosphate => L-Citrulline. Carbamoyl phosphate + L-Ornithine <=> Orthophosphate + L-Citrulline (R01398, EC 2.1.3.3). Catalysed by ornithine carbamoyltransferase: argF (K6L26_14755).
(4) L-Citrulline => N-(L-Arginino)succinate. ATP + L-Citrulline + L-Aspartate <=> AMP + Diphosphate + N-(L-Arginino)succinate (R01954, EC 6.3.4.5). Catalysed by argininosuccinate synthase: K6L26_14765.
(5) N-(L-Arginino)succinate => L-Arginine. N-(L-Arginino)succinate <=> Fumarate + L-Arginine (R01086, EC 4.3.2.1). Catalysed by argininosuccinate lyase: argH (K6L26_14770).
(6) L-Arginine => CO2 + Ammonia. L-Arginine + 2 H2O <=> L-Ornithine + CO2 + 2 Ammonia (R13308, EC 3.5.3.27). Catalysed by arginine dihydrolase: K6L26_25550.

## Ornithine biosynthesis, glutamate => ornithine (module M00028, complete in this genome)
(1) L-Glutamate => N-Acetyl-L-glutamate. Acetyl-CoA + L-Glutamate <=> CoA + N-Acetyl-L-glutamate (R00259, EC 2.3.1.1). Catalysed by amino-acid N-acetyltransferase: K6L26_19545; glutamate N-acetyltransferase / amino-acid N-acetyltransferase: argJ (K6L26_14740); N-acetylglutamate synthase: K6L26_27420.
(2) N-Acetyl-L-glutamate => N-Acetyl-L-glutamate 5-phosphate. ATP + N-Acetyl-L-glutamate <=> ADP + N-Acetyl-L-glutamate 5-phosphate (R02649, EC 2.7.2.8). Catalysed by acetylglutamate kinase: argB (K6L26_14745).
(3) N-Acetyl-L-glutamate 5-phosphate => N-Acetyl-L-glutamate 5-semialdehyde. N-Acetyl-L-glutamate 5-semialdehyde + Orthophosphate + NADP+ <=> N-Acetyl-L-glutamate 5-phosphate + NADPH + H+ (R03443, EC 1.2.1.38). Catalysed by N-acetyl-gamma-glutamyl-phosphate reductase: argC (K6L26_14735).
(4) N-Acetyl-L-glutamate 5-semialdehyde => N-Acetylornithine. N-Acetylornithine + 2-Oxoglutarate <=> N-Acetyl-L-glutamate 5-semialdehyde + L-Glutamate (R02283, EC 2.6.1.11). Catalysed by acetylornithine/N-succinyldiaminopimelate aminotransferase: K6L26_14750.
(5) N-Acetylornithine <=> L-Ornithine. N-Acetylornithine + L-Glutamate <=> L-Ornithine + N-Acetyl-L-glutamate (R02282, EC 2.3.1.35). Catalysed by glutamate N-acetyltransferase / amino-acid N-acetyltransferase: argJ.

## Further reactions
- L-Glutamate <=> Ammonia. L-Glutamate + NAD+ + H2O <=> 2-Oxoglutarate + Ammonia + NADH + H+ (R00243, EC 1.4.1.2). Catalysed by glutamate dehydrogenase: K6L26_11840, K6L26_29040.
- L-Glutamate <=> Ammonia. L-Glutamate + NADP+ + H2O <=> 2-Oxoglutarate + Ammonia + NADPH + H+ (R00248, EC 1.4.1.4). Catalysed by glutamate dehydrogenase (NADP+): gdhA (K6L26_08090).
- L-Arginine <=> L-Citrulline. L-Arginine + H2O <=> L-Citrulline + Ammonia (R00552, EC 3.5.3.6). Catalysed by arginine deiminase: arcA (K6L26_08050), K6L26_25565.
- L-Glutamine => Ammonia. L-Glutamine + H2O <=> L-Glutamate + Ammonia (R00256, EC 3.5.1.2, 6.3.5.5). Catalysed by carbamoyl-phosphate synthase large subunit: carB; carbamoyl-phosphate synthase small subunit: carA; phosphoribosylformylglycinamidine synthase subunit PurQ / glutaminase: purQ (K6L26_06270).
- Urea <=> Urea-1-carboxylate. ATP + Urea + HCO3- <=> ADP + Orthophosphate + Urea-1-carboxylate (R00774, EC 6.3.4.6). Catalysed by urea/guanidine carboxylase: K6L26_21855.
- Urea-1-carboxylate => CO2. Urea-1-carboxylate + H2O <=> 2 CO2 + 2 Ammonia (R00005, EC 3.5.1.54). Catalysed by allophanate hydrolase: atzF (K6L26_21850).
- Urea => Ammonia + HCO3-. Urea + 2 H2O <=> HCO3- + 2 Ammonia (R13420, EC 3.5.1.5). Catalysed by urease subunit alpha: K6L26_15415; urease subunit beta: K6L26_15410; urease subunit gamma: K6L26_15405.
- 2-Oxoglutarate => L-Glutamate. L-Alanine + 2-Oxoglutarate <=> Pyruvate + L-Glutamate (R00258, EC 2.6.1.2). Catalysed by alanine-synthesizing transaminase: K6L26_28445.

## Compounds on the reference map, across all species
CO2; Ammonia; L-Glutamate; 2-Oxoglutarate; L-Aspartate; L-Arginine; L-Glutamine; L-Ornithine; Urea; Fumarate; Carbamoyl phosphate; HCO3-; L-Citrulline; N-Acetylornithine; N-Acetyl-L-glutamate; Urea-1-carboxylate; N-Acetyl-L-glutamate 5-semialdehyde; N-(L-Arginino)succinate; N-Acetyl-L-glutamate 5-phosphate; N-Acetyl-L-citrulline; LysW-L-glutamate; LysW-L-glutamyl 5-phosphate; LysW-L-glutamate 5-semialdehyde; LysW-L-ornithine

## Modules complete in this genome
- Ornithine biosynthesis, glutamate => ornithine (M00028)
- Arginine biosynthesis, ornithine => arginine (M00844)
- Ornithine-ammonia cycle (M00978)

## Related pathways
- Citrate cycle (TCA cycle); Pyrimidine metabolism; Alanine, aspartate and glutamate metabolism; Arginine and proline metabolism; D-Amino acid metabolism; Nitrogen metabolism
